MapMan bin: Protein translocation > nucleus > nucleocytoplasmic transport > nuclear pore complex (NPC) > outer ring > scaffold nucleoporin (NUP160)
Species: Calamus simplicifolius
Database: MapMan bin assignment (PLAZA 5.0)
Identifier: 23.5.1.1.1.1
Parent bin: Protein translocation > nucleus > nucleocytoplasmic transport > nuclear pore complex (NPC) > outer ring

Genes assigned to this bin (1):
- CALSI_Maker00037325
